Organism: Erwinia tracheiphila. Proteins placed by automatic annotation (unreviewed entries).

Member: glycine hydroxymethyltransferase (EC 2.1.2.1). Genes: glyA (SY86_24930, A0A0M2KAG7)
  (6R)-5,10-methylene-5,6,7,8-tetrahydrofolate + glycine + H2O = (6S)-5,6,7,8-tetrahydrofolate + L-serine [RHEA:15481]
Member: methylenetetrahydrofolate reductase (NADH) (EC 1.5.1.54); methylenetetrahydrofolate reductase [NAD(P)H] (EC 1.5.1.20). Genes: metF (SY86_18355, A0A0M2KI08)
  (6S)-5-methyl-5,6,7,8-tetrahydrofolate + NAD(+) = (6R)-5,10-methylene-5,6,7,8-tetrahydrofolate + NADH + H(+) [RHEA:19821]
Member: methylenetetrahydrofolate dehydrogenase (NADP(+)) (EC 1.5.1.5); methenyltetrahydrofolate cyclohydrolase (EC 3.5.4.9). Genes: folD (SY86_08985, A0A0M2KE88)
  (6R)-5,10-methylene-5,6,7,8-tetrahydrofolate + NADP(+) = (6R)-5,10-methenyltetrahydrofolate + NADPH [RHEA:22812]
  (6R)-5,10-methenyltetrahydrofolate + H2O = (6R)-10-formyltetrahydrofolate + H(+) [RHEA:23700]

Pathway: tetrahydrofolate interconversion (one-carbon metabolism) in Erwinia tracheiphila.
